Pathway: Protein processing in endoplasmic reticulum - Paraprevotella clara
KEGG pathway pclr04141
Organism: Paraprevotella clara (Prokaryotes > Bacteria > Bacteroidota > Paraprevotella)
Derived from the reference map by orthology, which does not show that the pathway is active here.
Class: Genetic Information Processing > Folding, sorting and degradation

Genes
htpG (PC1C4_19410): chaperone protein htpG [K04079]
PC1C4_11910: heat-shock protein [K13993]
